EMBL GEMs Formosa haliotis LMG 28520: Lysine metabolism
Organism: Formosa haliotis LMG 28520
16 reactions and 10 genes.
The model file names no subsystems; reactions are grouped by the subsystem or pathway that their identifiers have in BiGG, VMH, KEGG or MetaCyc, so a group may be only a fragment of its pathway.

1. Lysine oxygenase, EC 1.13.12.2
   L-Lysine + O2 -> CO2 + H+ + H2O + 5-Aminopentanamide  (cytosol)

2. APENTAMAH, EC 3.5.1.30
   H2O + 5-Aminopentanamide -> 5-Aminopentanoate + Ammonia  (cytosol)
   Genes: WP_066222131.1

3. 5-aminopentanoate:2-oxoglutarate aminotransferase, EC 2.6.1.48
   2-Oxoglutarate + 5-Aminopentanoate <-> L-Glutamate + 5-Oxopentanoate  (cytosol)

4. 2 aminoadipate transaminase, EC 2.6.1.39
   L-Glutamate + 2 Oxoadipate <-> 2-Oxoglutarate + L 2 Aminoadipate  (cytosol)

5. Glutarate-semialdehyde:NAD+ oxidoreductase, EC 1.2.1.20
   H2O + NAD+ + 5-Oxopentanoate -> 2 H+ + NADH + Glutarate  (cytosol)
   Genes: WP_038528380.1 or WP_066218221.1 or WP_066218873.1 or WP_066219001.1

6. Glutaryl-CoA synthetase, EC 6.2.1.6
   ATP + CoA + Glutarate -> ADP + Phosphate + Glutaryl-CoA  (cytosol)
   Genes: WP_066218044.1

7. Glutaryl-CoA dehydrogenase (citosol), EC 1.3.99.7
   FAD + H+ + Glutaryl-CoA -> Crotonoyl-CoA + CO2 + FADH2  (cytosol)
   Genes: WP_066223672.1

8. Lysine racemase, EC 5.1.1.9
   L-Lysine <-> D-Lysine  (cytosol)

9. D Lysinepyruvate aminotransferase
   Pyruvate + D-Lysine <-> D-Alanine + 6-Amino-2-oxohexanoate  (cytosol)

10. PPD2CSPp spontaneous cyclization reaction
   6-Amino-2-oxohexanoate <-> H2O + Delta1-Piperideine-2-carboxylate  (cytosol)

11. L PipecolateNADP 2 oxidoreductase, EC 1.5.1.21
   H+ + NADPH + Delta1-Piperideine-2-carboxylate -> NADP+ + L-Pipecolate  (cytosol)

12. L Pipecolateoxygen 1 6 oxidoreductase, EC 1.5.3.7
   O2 + L-Pipecolate -> H+ + Hydrogen peroxide + 2,3,4,5-Tetrahydropyridine-2-carboxylate  (cytosol)

13. AAPSAS, EC 1.2.1.31, 1.4.1.18
   H+ + H2O + 2,3,4,5-Tetrahydropyridine-2-carboxylate <-> L 2 Aminoadipate 6 semialdehyde  (cytosol)

14. L-aminoadipate-semialdehyde dehydrogenase (NADH), EC 1.2.1.31
   H2O + NAD+ + L 2 Aminoadipate 6 semialdehyde -> 2 H+ + NADH + L 2 Aminoadipate  (cytosol)
   Genes: WP_066222553.1

15. 2 Oxoadipatelipoamde 2 oxidoreductase decarboxylating and acceptor succinylating, EC 1.2.4.2
   H+ + 2 Oxoadipate + Lipoamide -> CO2 + S-Glutaryldihydrolipoamide  (cytosol)
   Genes: WP_066223474.1

16. Glutaryl CoAdihydrolipoamide S succinyltransferase, EC 2.3.1.61
   CoA + S-Glutaryldihydrolipoamide -> Dihydrolipoamide + Glutaryl-CoA  (cytosol)
   Genes: WP_066223472.1